# Glutathione metabolism - Electrophorus electricus (electric eel)
KEGG pathway eee00480
Organism: Electrophorus electricus (electric eel) (Eukaryotes > Animals > Fishes > Gymnotiformes)
Derived from the reference map by orthology, which does not show that the pathway is active here.
Class: Metabolism > Metabolism of other amino acids

Glutathione biosynthesis, glutamate => glutathione (module M00118, complete in this genome):
1) L-Glutamate => gamma-L-Glutamyl-L-cysteine. ATP + L-Glutamate + L-Cysteine <=> ADP + Orthophosphate + gamma-L-Glutamyl-L-cysteine (R00894, EC 6.3.2.2). Catalysed by glutamate---cysteine ligase catalytic subunit: gclc (113588572); glutamate---cysteine ligase regulatory subunit: gclm (113572042).
2) gamma-L-Glutamyl-L-cysteine => Glutathione. ATP + gamma-L-Glutamyl-L-cysteine + Glycine <=> ADP + Orthophosphate + Glutathione (R00497, EC 6.3.2.3). Catalysed by glutathione synthase: gss (113576371).

Further reactions:
- gamma-L-Glutamyl-L-cysteine => L-Cysteine + 5-Oxoproline. gamma-L-Glutamyl-L-cysteine <=> 5-Oxoproline + L-Cysteine (R02743, EC 4.3.2.9). Catalysed by gamma-glutamylcyclotransferase: ggctb (113571945), ggcta (113590649).
- 5-Oxoproline => L-Glutamate. ATP + 5-Oxoproline + 2 H2O <=> ADP + Orthophosphate + L-Glutamate (R00251, EC 3.5.2.9). Catalysed by 5-oxoprolinase (ATP-hydrolysing): oplah (113581957).
- NADPH + Glutathione disulfide => NADP+ + Glutathione. 2 Glutathione + NADP+ <=> Glutathione disulfide + NADPH + H+ (R00115, EC 1.8.1.7). Catalysed by glutathione reductase (NADPH): gsr (113573413).
- Glutathione => Glutathione disulfide. Hydrogen peroxide + 2 Glutathione <=> Glutathione disulfide + 2 H2O (R00274, EC 1.11.1.9). Catalysed by glutathione peroxidase: gpx8 (113567672), gpx7 (113568307), gpx1b (113569596), gpx1a (113578917), gpx2 (113579857), gpx3 (113588224), gpx9 (113592222).
- Glutathione => Cys-Gly + L-Glutamate. Glutathione + H2O <=> Cys-Gly + L-Glutamate (R00494, EC 3.4.19.13). Catalysed by gamma-glutamyltranspeptidase / glutathione hydrolase: ggt7 (113586881), ggt6 (113589152); gamma-glutamyltranspeptidase / glutathione hydrolase / leukotriene-C4 hydrolase: ggt5a (113584823), ggt5b (113586898), ggt1b (113586900).
- Cys-Gly => Glycine + L-Cysteine. Cys-Gly + H2O <=> L-Cysteine + Glycine (R00899, EC 3.4.11.1, 3.4.11.2). Catalysed by leucyl aminopeptidase: zgc:152830 (113567560); aminopeptidase N: anpeplb (113573632), anpepla (113573941), anpepa (113586509), anpepb.1 (113590794), 113590796; cytosol aminopeptidase: lap3 (113591591).
- Glutathione + L-Amino acid => (5-L-Glutamyl)-L-amino acid + Cys-Gly. Glutathione + L-Amino acid <=> Cys-Gly + (5-L-Glutamyl)-L-amino acid (R01262, EC 2.3.2.2). Catalysed by gamma-glutamyltranspeptidase / glutathione hydrolase: ggt7, ggt6; gamma-glutamyltranspeptidase / glutathione hydrolase / leukotriene-C4 hydrolase: ggt5a, ggt5b, ggt1b.
- (5-L-Glutamyl)-L-amino acid <=> 5-Oxoproline + L-Amino acid (R03749, EC 4.3.2.9). Catalysed by gamma-glutamylcyclotransferase: ggctb, ggcta.
- Glutathione => Glutathione disulfide. Insulin + 2 Glutathione <=> Reduced insulin + Glutathione disulfide (R02824, EC 1.8.4.2). Catalysed by protein-disulfide reductase (glutathione): txndc12 (113570148).
- Glutathione => Glutathione disulfide. Lipid hydroperoxide + 2 Glutathione <=> Lipid + Glutathione disulfide + 2 H2O (R03167, EC 1.11.1.12). Catalysed by phospholipid-hydroperoxide glutathione peroxidase: gpx4b (113585970).
- RX + Glutathione => R-S-Glutathione. RX + Glutathione <=> Halide + R-S-Glutathione (R03522, EC 2.5.1.18). Catalysed by glutathione S-transferase: mgst1.2 (113572508), gstt2 (113572927), 113575509, gsto1 (113582065), gsta.1 (113585842), mgst3b (113589513), gstt1b (113590051), gstr (113590701), mgst3a (113591324); glutathione S-transferase kappa 1: gstk1 (113573080); glutathione S-transferase P: gstp1 (113588610); glutathione transferase: lancl1 (113579193).
- R-S-Glutathione => R-S-Cysteinylglycine + L-Glutamate. R-S-Glutathione + H2O <=> R-S-Cysteinylglycine + L-Glutamate (R03916, EC 2.3.2.2). Catalysed by gamma-glutamyltranspeptidase / glutathione hydrolase: ggt7, ggt6; gamma-glutamyltranspeptidase / glutathione hydrolase / leukotriene-C4 hydrolase: ggt5a, ggt5b, ggt1b.
- R-S-Cysteinylglycine => S-Substituted L-cysteine + Glycine. R-S-Cysteinylglycine + H2O <=> S-Substituted L-cysteine + Glycine (R04951, EC 3.4.11.1, 3.4.11.2). Catalysed by leucyl aminopeptidase: zgc:152830; aminopeptidase N: anpeplb, anpepla, anpepa, anpepb.1, 113590796; cytosol aminopeptidase: lap3.
- S-Substituted L-cysteine + Acetyl-CoA => S-Substituted N-acetyl-L-cysteine. Acetyl-CoA + S-Substituted L-cysteine <=> CoA + S-Substituted N-acetyl-L-cysteine (R04950, EC 2.3.1.80). Catalysed by N-acetyltransferase 8: nat8l2 (113571638), nat8 (113585848), 113585855.
- Glutathione => Glutathione disulfide. Protein dithiol + Glutathione disulfide <=> Protein disulfide + 2 Glutathione (R03915, EC 1.8.4.2). Catalysed by protein-disulfide reductase (glutathione): txndc12.
- Glutathione <=> Cys-Gly + 5-Oxoproline (R11861, EC 4.3.2.7). Catalysed by glutathione-specific gamma-glutamylcyclotransferase: chac1 (113569845), chac2 (113577649).
- Glutathione => Glutathione disulfide. 2 Glutathione + ROOH <=> Glutathione disulfide + H2O + ROH (R12578, EC 1.11.1.27). Catalysed by peroxiredoxin 6: 113568698, prdx6 (113587378).
- Spermidine => Spermine. S-Adenosylmethioninamine + Spermidine <=> 5'-Methylthioadenosine + Spermine (R02869, EC 2.5.1.22). Catalysed by spermine synthase: sms (113575324).
- Tryparedoxin => Tryparedoxin disulfide. 2'-Deoxyribonucleoside diphosphate + Tryparedoxin disulfide + H2O <=> Ribonucleoside diphosphate + Tryparedoxin (R08363, EC 1.17.4.1). Catalysed by ribonucleoside-diphosphate reductase subunit M1: rrm1 (113573958); ribonucleoside-diphosphate reductase subunit M2: rrm2 (113570533), rrm2b (113575046).
- Trypanothione => Trypanothione disulfide. 2'-Deoxyribonucleoside diphosphate + Trypanothione disulfide + H2O <=> Ribonucleoside diphosphate + Trypanothione (R08364, EC 1.17.4.1). Catalysed by ribonucleoside-diphosphate reductase subunit M1: rrm1; ribonucleoside-diphosphate reductase subunit M2: rrm2, rrm2b.
- NADP+ => NADPH. Isocitrate + NADP+ <=> 2-Oxoglutarate + CO2 + NADPH + H+ (R00267, EC 1.1.1.42). Catalysed by isocitrate dehydrogenase: idh1 (113567506), idh2 (113573975).
- NADP+ => NADPH. 6-Phospho-D-gluconate + NADP+ <=> D-Ribulose 5-phosphate + CO2 + NADPH + H+ (R01528, EC 1.1.1.44). Catalysed by 6-phosphogluconate dehydrogenase: pgd (113581279).
- NADP+ => NADPH. beta-D-Glucose 6-phosphate + NADP+ <=> D-Glucono-1,5-lactone 6-phosphate + NADPH + H+ (R02736, EC 1.1.1.363, 1.1.1.49). Catalysed by glucose-6-phosphate 1-dehydrogenase: g6pd (113583111).
- L-Ornithine => Putrescine. L-Ornithine <=> Putrescine + CO2 (R00670, EC 4.1.1.17). Catalysed by ornithine decarboxylase: odc1 (113580646).
- Putrescine => Spermidine. S-Adenosylmethioninamine + Putrescine <=> 5'-Methylthioadenosine + Spermidine (R01920, EC 2.5.1.16). Catalysed by spermidine synthase: srm (113581285).
- Cadaverine => Aminopropylcadaverine. S-Adenosylmethioninamine + Cadaverine <=> 5'-Methylthioadenosine + Aminopropylcadaverine (R08359, EC 2.5.1.16). Catalysed by spermidine synthase: srm.

Compounds on the reference map, across all species:
NADPH; NADP+; Acetyl-CoA; L-Glutamate; Glycine; Glutathione; Ascorbate; L-Ornithine; L-Cysteine; Glutathione disulfide; Putrescine; L-Amino acid; Spermidine; gamma-L-Glutamyl-L-cysteine; Spermine; RX; Cys-Gly; Cadaverine; 5-Oxoproline; Trypanothione; R-S-Glutathione; Trypanothione disulfide; Bis-gamma-glutamylcystine; (5-L-Glutamyl)-L-amino acid; Dehydroascorbate; S-Substituted L-cysteine; S-Substituted N-acetyl-L-cysteine; R-S-Cysteinylglycine; Glutathionylspermidine; Glutathionylspermine; Bis(glutathionyl)spermine; Bis(glutathionyl)spermine disulfide; Aminopropylcadaverine; Glutathionylaminopropylcadaverine; Homotrypanothione; Homotrypanothione disulfide; Tryparedoxin; Tryparedoxin disulfide

Modules complete in this genome:
- Glutathione biosynthesis, glutamate => glutathione (M00118)

Related pathways:
- Arginine biosynthesis; Alanine, aspartate and glutamate metabolism; Cysteine and methionine metabolism; Taurine and hypotaurine metabolism
